EMBL GEMs Shewanella psychrophila WP2: Sulfur metabolism
Organism: Shewanella psychrophila WP2
3 reactions and 3 genes.
The model file names no subsystems; reactions are grouped by the subsystem or pathway that their identifiers have in BiGG, VMH, KEGG or MetaCyc, so a group may be only a fragment of its pathway.

- Reduced FMN + O2 + Taurine → Aminoacetaldehyde + FMN + H+ + H2O + Sulfite in the cytosol. FMNH2 dependent monooxygenase, no gene assigned.
- Aminoacetaldehyde + H2O + NAD+ → Glycine + 2 H+ + NADH in the cytosol. Aminoacetaldehyde oxidation, encoded by WP_077751363.1.
- 5 H+ + 3 NADPH + Sulfite → 3 H2O + Hydrogen sulfide + 3 NADP+ in the cytosol. Sulfite reductase (NADPH2) (EC 1.8.1.2), encoded by WP_077753059.1 and WP_077755688.1.